# Protein export - Plasmodium falciparum 3D7
KEGG pathway pfa03060
Organism: Plasmodium falciparum 3D7 (Eukaryotes > Protists > Alveolates > Apicomplexans)
Derived from the reference map by orthology, which does not show that the pathway is active here.
Class: Genetic Information Processing > Folding, sorting and degradation

The protein export is the active transport of proteins from the cytoplasm to the exterior of the cell, or to the periplasmic compartment in Gram-negative bacteria. The sec dependent pathway is the general protein export system that transports newly synthesized proteins into or across the cell membrane. The translocation channel is formed from a conserved trimeric membrane protein complex, called the Sec61/SecY complex. The twin-arginine translocation (Tat) pathway is another protein transport system that transports folded proteins in bacteria, archaea, and chloroplasts. Many Tat systems comprise three functionally different membrane proteins, TatA, TatB, and TatC, but TatA and TatE seem to have overlapping functions, with TatA having by far the more important role.

## Genes
PF3D7_0828400: mitochondrial inner membrane protein OXA1, putative [K03217]
PF3D7_1450100: signal recognition particle subunit SRP54 [K03106; EC 3.6.5.4]
PF3D7_1346100: protein transport protein SEC61 subunit alpha [K10956]
PF3D7_0821800: protein transport protein SEC61 subunit beta, putative [K09481]
PF3D7_0210000: secretory complex protein 61 gamma subunit [K07342]
PF3D7_1438100: translocation protein SEC62, putative [K12275]
PF3D7_1318800: translocation protein SEC63, putative [K09540]
PF3D7_0917900: heat shock protein 70 [K09490; EC 5.6.1.10]
PF3D7_0729000: signal recognition particle subunit SRP9 [K03109]
PF3D7_1203200: signal recognition particle subunit SRP14 [K03104]
PF3D7_1216300: signal recognition particle subunit SRP19 [K03105]
PF3D7_1366600: signal recognition particle receptor subunit alpha, putative [K13431]
PF3D7_1246800: signal recognition particle receptor subunit beta, putative [K12272]
PF3D7_0415000: arsenical pump-driving ATPase, putative [K01551; EC 7.3.2.7, 7.3.-.-]
PF3D7_1438600: conserved protein, unknown function [K23387]
PF3D7_1433600: signal peptidase complex subunit SPC1, putative [K12946; EC 3.4.-.-]
PF3D7_0904400: signal peptidase complex subunit 3, putative [K12948; EC 3.4.-.-]
PF3D7_1331300: signal peptidase complex catalytic subunit SEC11 [K13280; EC 3.4.21.89]
